# Chlorocyclohexane and chlorobenzene degradation - Legionella spiritensis
KEGG pathway lss00361
Organism: Legionella spiritensis (Prokaryotes > Bacteria > other Gammaproteobacteria > Legionella)
Derived from the reference map by orthology, which does not show that the pathway is active here.
Class: Metabolism > Xenobiotics biodegradation and metabolism

[Reactions]
* 2,5-Dichloro-carboxymethylenebut-2-en-4-olide => 2,5-Dichloro-4-oxohex-2-enedioate. 2,5-Dichloro-carboxymethylenebut-2-en-4-olide + H2O <=> 2,5-Dichloro-4-oxohex-2-enedioate (R06835, EC 3.1.1.45). Catalysed by carboxymethylenebutenolidase: NCTC12082_02274.
* cis-2-Chloro-4-carboxymethylenebut-2-en-1,4-olide => 2-Chloromaleylacetate. cis-2-Chloro-4-carboxymethylenebut-2-en-1,4-olide + H2O <=> 2-Chloromaleylacetate (R05511, EC 3.1.1.45). Catalysed by carboxymethylenebutenolidase: NCTC12082_02274.
* trans-4-Carboxymethylenebut-2-en-4-olide => 2-Maleylacetate. trans-4-Carboxymethylenebut-2-en-4-olide + H2O <=> 2-Maleylacetate (R06838, EC 3.1.1.45). Catalysed by carboxymethylenebutenolidase: NCTC12082_02274.
* cis-4-Carboxymethylenebut-2-en-4-olide => 2-Maleylacetate. cis-4-Carboxymethylenebut-2-en-4-olide + H2O <=> 2-Maleylacetate (R03893, EC 3.1.1.45). Catalysed by carboxymethylenebutenolidase: NCTC12082_02274.
* Protoanemonin => cis-Acetylacrylate. Protoanemonin + H2O <=> cis-Acetylacrylate (R05510, EC 3.1.1.45). Catalysed by carboxymethylenebutenolidase: NCTC12082_02274.
* 2,3,5-Trichlorodienelactone => 2,3,5-Trichloromaleylacetate. 2,3,5-Trichlorodienelactone + H2O <=> 2,3,5-Trichloromaleylacetate (R09136, EC 3.1.1.45). Catalysed by carboxymethylenebutenolidase: NCTC12082_02274.
